MapMan bin: Secondary metabolism > terpenoids > carotenoid biosynthesis > xanthophylls > violaxanthin de-epoxidase (VDE)
Species: Sequoiadendron giganteum
Database: MapMan bin assignment (PLAZA 5.0)
Identifier: 9.1.6.2.2
Parent bin: Secondary metabolism > terpenoids > carotenoid biosynthesis > xanthophylls

Genes assigned to this bin (2):
- SEGI_19143
- SEGI_03231
